A KEGG organism pathway
Organism: Thalassospira tepidiphila (Prokaryotes > Bacteria > Alphaproteobacteria > Thalassospira)
Derived from the reference map by orthology, which does not show that the pathway is active here.
Only part of this genome's gene assignments is listed here.

[Genes]
* MACH01_18220: exodeoxyribonuclease III [K01142; EC 3.1.11.2]
* tag (MACH01_02850): DNA-3-methyladenine glycosylase I [K01246; EC 3.2.2.20]
* ligA (MACH01_28930): DNA ligase (NAD+) [K01972; EC 6.5.1.2]
* MACH01_36390: DNA polymerase I [K02335; EC 2.7.7.7]
* mutM (MACH01_39330): formamidopyrimidine-DNA glycosylase [K10563; EC 3.2.2.23, 4.2.99.18]
* nth (MACH01_36470): endonuclease III [K10773; EC 3.2.2.-, 4.2.99.18]

This pathway is Base excision repair - Thalassospira tepidiphila.
KEGG pathway ttb03410
Class: Genetic Information Processing > Replication and repair
